7,8-dihydroneopterin triphosphate biosynthesis in Anseranas semipalmata

Class: Cofactor biosynthesis. Proteins placed by automatic annotation (unreviewed entries).

Sub-pathway: 7,8-dihydroneopterin triphosphate from GTP
Step 1 of 1: GTP cyclohydrolase I (EC 3.5.4.16). Genes: Gch1 (ANSSEM_R12189, A0A7K9UTK7)
  GTP + H2O = 7,8-dihydroneopterin 3'-triphosphate + formate + H(+) [RHEA:17473]
